MapMan bin: Lipid metabolism > glycerolipid metabolism > triacylglycerol biosynthesis
Species: Beta vulgaris subsp. vulgaris
Database: MapMan bin assignment (MapMan store resource 534)
Identifier: 5.2.3
Parent bin: Lipid metabolism > glycerolipid metabolism
Child terms with annotated genes: Lipid metabolism > glycerolipid metabolism > triacylglycerol biosynthesis > acyl-CoA:diacylglycerol acyltransferase activities (4); Lipid metabolism > glycerolipid metabolism > triacylglycerol biosynthesis > phospholipid:diacylglycerol acyltransferase activities (2)

Lipid metabolism > glycerolipid metabolism > triacylglycerol biosynthesis > acyl-CoA:diacylglycerol acyltransferase activities (4):
- bv8_199240_fhya
- bv_031560_trkg
- bv3_070210_hcwg
- bv6_139610_srwf

Lipid metabolism > glycerolipid metabolism > triacylglycerol biosynthesis > phospholipid:diacylglycerol acyltransferase activities (2):
- bv7_170180_fidn
- bv_002140_gwip
